Folate Metabolism in Nocardia jiangxiensis NBRC 101359
Subsystem of EMBL GEMs Nocardia jiangxiensis NBRC 101359, a genome-scale metabolic model of Nocardia jiangxiensis NBRC 101359. It holds 17 reactions and 21 genes.
The model file names no subsystems; reactions are grouped by the subsystem or pathway that their identifiers have in BiGG, VMH, KEGG or MetaCyc, so a group may be only a fragment of its pathway.

1. Glycolaldehyde dehydrogenase (GCALDD), EC 1.2.1.21
   Glycolaldehyde + H2O + NAD+ -> Glycolate + 2 H+ + NADH  (cytosol)
   Genes: WP_040822969.1 or WP_040827286.1 or WP_051194404.1

2. 2-amino-4-hydroxy-6-hydroxymethyldihydropteridine diphosphokinase (HPPK)
   ATP + 2 Amino 4 hydroxy 6 hydroxymethyl 7 8 dihydropteridine -> AMP + H+ + 2 Amino 4 hydroxy 6 hydroxymethyl 7 8 dihydropteridine diphosphate  (cytosol)
   Genes: WP_040828334.1

3. Dihydropteroate synthase (FOLD3), EC 2.5.1.15
   4-Aminobenzoate + 2 Amino 4 hydroxy 6 hydroxymethyl 7 8 dihydropteridine diphosphate -> Dihydropteroate + Diphosphate  (cytosol)
   Genes: WP_040827802.1 or WP_051193748.1

4. Dihydrofolate reductase (DHFOR2)
   7,8-Dihydrofolate + NADP+ <-> NADPH + Folate  (cytosol)

5. Folate reductase (FOLR2), EC 1.5.1.3
   NADPH + Folate -> 7,8-Dihydrofolate + NADP+  (cytosol)
   Genes: WP_040819014.1

6. Aminomethyltransferase (FOMETRi), EC 2.1.2.10
   5-Formyltetrahydrofolate + H+ -> H2O + 5,10-Methenyltetrahydrofolate  (cytosol)
   Genes: WP_040821047.1

7. Methenyltetrahydrofolate cyclohydrolase (MTHFC), EC 3.5.4.9
   H2O + 5,10-Methenyltetrahydrofolate <-> 10-Formyltetrahydrofolate + H+  (cytosol)
   Genes: WP_040823175.1 or WP_083895664.1 or WP_085997908.1

8. Formyltetrahydrofolate deformylase (FTHFD), EC 3.5.1.10
   10-Formyltetrahydrofolate + H2O -> Formate + H+ + 5,6,7,8-Tetrahydrofolate  (cytosol)
   Genes: WP_040828207.1 or WP_083896131.1 or WP_083896426.1

9. Formate-tetrahydrofolate ligase (FTHFLi), EC 6.3.4.3
   ATP + Formate + 5,6,7,8-Tetrahydrofolate -> 10-Formyltetrahydrofolate + ADP + Phosphate  (cytosol)
   Genes: WP_040823175.1 or WP_085997908.1

10. Glycine Cleavage System (GLYCL), EC 2.1.2.10
   Glycine + NAD+ + 5,6,7,8-Tetrahydrofolate -> CO2 + 5,10-Methylenetetrahydrofolate + NADH + Ammonium  (cytosol)
   Genes: WP_040823304.1

11. Methylenetetrahydrofolate dehydrogenase (NADP) (MTHFD), EC 1.5.1.5
   5,10-Methylenetetrahydrofolate + NADP+ <-> 5,10-Methenyltetrahydrofolate + NADPH  (cytosol)
   Genes: WP_040823175.1 or WP_085997908.1

12. Tetrahydrofolate aminomethyltransferase (THFAT), EC 2.1.2.10
   H2O + 5,10-Methenyltetrahydrofolate -> 5-Formyltetrahydrofolate + H+  (cytosol)

13. 5 formethyltetrahydrofolate cyclo ligase (FTHFCL), EC 6.3.3.2
   5-Formyltetrahydrofolate + ATP -> ADP + 5,10-Methenyltetrahydrofolate + Phosphate  (cytosol)
   Genes: WP_083895448.1

14. Methylenetetrahydrofolate dehydrogenase  NAD (MTHFD2i), EC 1.5.1.15
   5,10-Methylenetetrahydrofolate + NAD+ -> 5,10-Methenyltetrahydrofolate + NADH  (cytosol)
   Genes: WP_040823175.1 or WP_040825579.1

15. 5,10-methylenetetrahydrofolate reductase (NADH) (MTHFR2), EC 1.5.1.20
   2 H+ + 5,10-Methylenetetrahydrofolate + NADH -> 5-Methyltetrahydrofolate + NAD+  (cytosol)
   Genes: WP_083895559.1

16. 5,10-methylenetetrahydrofolate reductase (NADH) (MTHFR2_1), EC 1.5.1.20
   H+ + 5,10-Methylenetetrahydrofolate + NADH -> 5-Methyltetrahydrofolate + NAD+  (cytosol)
   Genes: WP_083895559.1

17. 5 10 methylenetetrahydrofolatereductase  NADPH (MTHFR3), EC 1.5.1.20
   2 H+ + 5,10-Methylenetetrahydrofolate + NADPH -> 5-Methyltetrahydrofolate + NADP+  (cytosol)
   Genes: WP_040831881.1 or WP_040831882.1 or WP_083895559.1 or WP_083895766.1

Genes: WP_040827802.1, WP_051193748.1, WP_040819014.1, WP_040821047.1, WP_083895448.1, WP_040828207.1, WP_083896131.1, WP_083896426.1, WP_040823175.1, WP_085997908.1, WP_040822969.1, WP_040827286.1, WP_051194404.1, WP_040823304.1, WP_040828334.1, WP_083895664.1, WP_040825579.1, WP_083895559.1, WP_040831881.1, WP_040831882.1, WP_083895766.1